Riboflavin biosynthesis in Pseudoxanthomonas dokdonensis

Class: Cofactor biosynthesis. Proteins placed by automatic annotation (unreviewed entries).

Sub-pathway: 2-hydroxy-3-oxobutyl phosphate from D-ribulose 5-phosphate
Step 1 of 1: 3,4-dihydroxy-2-butanone-4-phosphate synthase (EC 4.1.99.12). Genes: ribB (ABB29_09430, A0A0R0CUR1)
  D-ribulose 5-phosphate = (2S)-2-hydroxy-3-oxobutyl phosphate + formate + H(+) [RHEA:18457]

Sub-pathway: 5-amino-6-(D-ribitylamino)uracil from GTP
Step 2 of 4: diaminohydroxyphosphoribosylaminopyrimidine deaminase (EC 3.5.4.26); 5-amino-6-(5-phosphoribosylamino)uracil reductase (EC 1.1.1.193). Genes: ABB29_09415 (A0A0R0CJK1)
  2,5-diamino-6-hydroxy-4-(5-phosphoribosylamino)-pyrimidine + H2O + H(+) = 5-amino-6-(5-phospho-D-ribosylamino)uracil + NH4(+) [RHEA:21868]
  5-amino-6-(5-phospho-D-ribitylamino)uracil + NADP(+) = 5-amino-6-(5-phospho-D-ribosylamino)uracil + NADPH + H(+) [RHEA:17845]

Sub-pathway: riboflavin from 2-hydroxy-3-oxobutyl phosphate and 5-amino-6-(D-ribitylamino)uracil
Step 1 of 2: 6,7-dimethyl-8-ribityllumazine synthase (EC 2.5.1.78). Genes: ribH (ABB29_09435, A0A0R0CIL4)
  (2S)-2-hydroxy-3-oxobutyl phosphate + 5-amino-6-(D-ribitylamino)uracil = 6,7-dimethyl-8-(1-D-ribityl)lumazine + phosphate + 2 H2O + H(+) [RHEA:26152]
